Fatty acids biosynthesis in Sulfuricystis multivorans J5B

Genome GCF_003966565.1 (Betaproteobacteria); 15 of 15 orthologous groups present.

- AccA, Acetyl-CoA carboxylase alpha subunit (COG0825; EC 6.4.1.2): EL335_RS05325 (WP_126444804.1, 322 aa)
- AccB, Biotin carboxyl carrier protein (COG0511): EL335_RS00795 (WP_126443790.1, 153 aa)
- AccC, Biotin carboxylase (COG0439; EC 6.3.4.14): EL335_RS00800 (WP_126443791.1, 453 aa)
- AccD, Acetyl-CoA carboxylase beta subunit (COG0777; EC 6.4.1.2): EL335_RS05045 (WP_126444705.1, 286 aa)
- FabD, Malonyl CoA-acyl carrier protein transacylase (COG0331; EC 2.3.1.39): EL335_RS07330 (WP_126445513.1, 309 aa)
- FabH, 3-oxoacyl-[acyl-carrier-protein] synthase III (COG0332; EC 2.3.1.41;EC 2.3.1.180): EL335_RS07335 (WP_126445514.1, 322 aa)
- FabG, 3-oxoacyl-[acyl-carrier-protein] reductase (COG1028; EC 1.1.1.100): EL335_RS00220 (WP_126443687.1, 248 aa), EL335_RS03185 (WP_126444213.1, 279 aa), EL335_RS04695 (WP_172600033.1, 264 aa), EL335_RS07325 (WP_126445511.1, 250 aa), EL335_RS08970 (WP_126446111.1, 255 aa)
- FabA, 3-hydroxymyristoyl/3-hydroxydecanoyl-[acyl carrier protein] dehydratase (COG0764; EC 4.2.1.59): EL335_RS04555 (WP_284155449.1, 158 aa)
- FabI, Enoyl-[acyl-carrier-protein] reductase (COG0623; EC 1.3.1.9): EL335_RS06750 (WP_126445335.1, 269 aa)
- FabB, 3-oxoacyl-[acyl-carrier-protein] synthase (COG0304; EC 2.3.1.41): EL335_RS07315 (WP_126445507.1, 410 aa)
- PaaJ, Acetyl-CoA acetyltransferase (COG0183; EC 2.3.1.9): EL335_RS01295 (WP_126443878.1, 396 aa), EL335_RS05750 (WP_284155466.1, 398 aa), EL335_RS05910 (WP_126445021.1, 398 aa), EL335_RS08315 (WP_126445870.1, 394 aa)
- FadB, 3-hydroxyacyl-CoA dehydrogenase (COG1250; EC 1.1.1.35): EL335_RS05905 (WP_126445019.1, 798 aa)
- CaiD, Enoyl-CoA hydratase/carnithine racemase (COG1024; EC 4.2.1.17;EC 4.2.1.149): EL335_RS01315 (WP_126443882.1, 261 aa), EL335_RS03550 (WP_126444276.1, 555 aa), EL335_RS05905 (WP_126445019.1, 798 aa), EL335_RS06095 (WP_126445088.1, 257 aa), EL335_RS11455 (WP_126447017.1, 258 aa)
- CaiA, Acyl-CoA dehydrogenase (COG1960; EC 1.3.99.-): EL335_RS01290 (WP_126443877.1, 388 aa), EL335_RS01305 (WP_126443880.1, 379 aa), EL335_RS03190 (WP_126444214.1, 391 aa), EL335_RS05895 (WP_126445015.1, 781 aa), EL335_RS05930 (WP_126445029.1, 601 aa)
- AcpP, Acyl carrier protein (COG0236): EL335_RS07320 (WP_126445509.1, 79 aa), EL335_RS10100 (WP_126446556.1, 86 aa)
